A KEGG organism pathway
Organism: Pseudomonas savastanoi pv. phaseolicola 1448A (Prokaryotes > Bacteria > other Gammaproteobacteria > Pseudomonas)
Genes are placed on KEGG's reference pathway by orthology. The organism may not use every step.

[Reaction sequence 1]
(1) Chorismate <=> 4-Hydroxybenzoate. 4-Hydroxybenzoate + Pyruvate <=> Chorismate (R01302, EC 4.1.3.40). Catalysed by chorismate lyase: PSPPH_5112.
(2) 4-Hydroxybenzoate + all-trans-Polyprenyl diphosphate => 4-Hydroxy-3-polyprenylbenzoate. all-trans-Polyprenyl diphosphate + 4-Hydroxybenzoate <=> 4-Hydroxy-3-polyprenylbenzoate + Diphosphate (R05000, EC 2.5.1.39). Catalysed by 4-hydroxybenzoate polyprenyltransferase: ubiA (PSPPH_5113).
(3) 4-Hydroxy-3-polyprenylbenzoate => 2-Polyprenylphenol. 2-Polyprenylphenol + CO2 <=> 4-Hydroxy-3-polyprenylbenzoate (R04985, EC 4.1.1.98). Catalysed by 4-hydroxy-3-polyprenylbenzoate decarboxylase: ubiD (PSPPH_0289); flavin prenyltransferase: PSPPH_4664.
(4) 2-Polyprenylphenol => 2-Polyprenyl-6-hydroxyphenol. 2-Polyprenylphenol + NADPH + H+ + Oxygen <=> 2-Polyprenyl-6-hydroxyphenol + NADP+ + H2O (R08768, EC 1.14.13.240). Catalysed by 2-polyprenylphenol 6-hydroxylase: PSPPH_0308.
(5) 2-Polyprenyl-6-hydroxyphenol => 2-Polyprenyl-6-methoxyphenol. 2-Polyprenyl-6-hydroxyphenol + S-Adenosyl-L-methionine <=> 2-Polyprenyl-6-methoxyphenol + S-Adenosyl-L-homocysteine (R08769, EC 2.1.1.222). Catalysed by 2-polyprenyl-6-hydroxyphenyl methylase / 3-demethylubiquinone-9 3-methyltransferase: ubiG (PSPPH_3670).
(6) 2-Polyprenyl-6-methoxyphenol => 2-Methoxy-6-all-trans-polyprenyl-1,4-benzoquinol. 2-Polyprenyl-6-methoxyphenol + Oxygen <=> 2-Methoxy-6-all-trans-polyprenyl-1,4-benzoquinol + H2O (R12658, EC 1.14.13.-). Catalysed by 2-octaprenyl-6-methoxyphenol hydroxylase: ubiH (PSPPH_0307).
(7) 2-Methoxy-6-all-trans-polyprenyl-1,4-benzoquinol => 5-Methoxy-2-methyl-3-(all-trans-polyprenyl)benzene-1,4-diol. S-Adenosyl-L-methionine + 2-Methoxy-6-all-trans-polyprenyl-1,4-benzoquinol <=> S-Adenosyl-L-homocysteine + 5-Methoxy-2-methyl-3-(all-trans-polyprenyl)benzene-1,4-diol (R09737, EC 2.1.1.201). Catalysed by demethylmenaquinone methyltransferase / 2-methoxy-6-polyprenyl-1,4-benzoquinol methylase: ubiE (PSPPH_0372).
(8) 5-Methoxy-2-methyl-3-(all-trans-polyprenyl)benzene-1,4-diol => 3-Demethylubiquinol. 5-Methoxy-2-methyl-3-(all-trans-polyprenyl)benzene-1,4-diol + Reduced acceptor + Oxygen <=> 3-Demethylubiquinol + Acceptor + H2O (R12067, EC 1.14.99.60). Catalysed by 3-demethoxyubiquinol 3-hydroxylase: PSPPH_0679.
(9) 3-Demethylubiquinol => Ubiquinol. S-Adenosyl-L-methionine + 3-Demethylubiquinol <=> S-Adenosyl-L-homocysteine + Ubiquinol (R12657, EC 2.1.1.64). Catalysed by 2-polyprenyl-6-hydroxyphenyl methylase / 3-demethylubiquinone-9 3-methyltransferase: ubiG.

[Further reactions]
- Chorismate <=> Isochorismate (R01717, EC 5.4.4.2). Catalysed by salicylate biosynthesis isochorismate synthase: pchA (PSPPH_2904).
- 1,4-Dihydroxy-2-naphthoyl-CoA => 1,4-Dihydroxy-2-naphthoate. 1,4-Dihydroxy-2-naphthoyl-CoA + H2O <=> 1,4-Dihydroxy-2-naphthoate + CoA (R07262, EC 3.1.2.28). Catalysed by 1,4-dihydroxy-2-naphthoyl-CoA hydrolase: PSPPH_1997.
- Demethylmenaquinol => Menaquinol. Demethylmenaquinol + S-Adenosyl-L-methionine <=> Menaquinol + S-Adenosyl-L-homocysteine (R09736, EC 2.1.1.163). Catalysed by demethylmenaquinone methyltransferase / 2-methoxy-6-polyprenyl-1,4-benzoquinol methylase: ubiE.
- Phylloquinone => Phylloquinol. Phylloquinone + NADH + H+ <=> Phylloquinol + NAD+ (R03816, EC 1.6.5.2). Catalysed by NAD(P)H dehydrogenase (quinone): PSPPH_3682; NAD(P)H dehydrogenase (quinone): PSPPH_3724; NAD(P)H dehydrogenase (quinone): PSPPH_2860.
- Links 2-Polyprenyl-3-methyl-6-methoxy-1,4-benzoquinone and 2-Polyprenyl-3-methyl-5-hydroxy-6-methoxy-1,4-benzoquinone. 2-Polyprenyl-3-methyl-6-methoxy-1,4-benzoquinone + Reduced acceptor + Oxygen <=> 2-Polyprenyl-3-methyl-5-hydroxy-6-methoxy-1,4-benzoquinone + Acceptor + H2O (R08775, EC 1.14.13.-). Catalysed by 3-demethoxyubiquinol 3-hydroxylase: PSPPH_0679.
- Menaquinone => Menaquinol. Menaquinone + H+ + NADH <=> Menaquinol + NAD+ (R02964, EC 1.6.5.2). Catalysed by NAD(P)H dehydrogenase (quinone): PSPPH_3682; NAD(P)H dehydrogenase (quinone): PSPPH_3724; NAD(P)H dehydrogenase (quinone): PSPPH_2860.
- 3-(4-Hydroxyphenyl)pyruvate => Homogentisate. 3-(4-Hydroxyphenyl)pyruvate + Oxygen <=> Homogentisate + CO2 (R02521, EC 1.13.11.27). Catalysed by 4-hydroxyphenylpyruvate dioxygenase: hppD (PSPPH_3250).
- 4-Hydroxybenzoyl-CoA => 4-Hydroxybenzoate. 4-Hydroxybenzoyl-CoA + H2O <=> 4-Hydroxybenzoate + CoA (R01301, EC 3.1.2.23). Catalysed by 4-hydroxybenzoyl-CoA thioesterase: PSPPH_3771.
- 2-Polyprenyl-6-methoxyphenol + Oxygen <=> 2-Polyprenyl-6-methoxy-1,4-benzoquinone + H2O (R08773, EC 1.14.13.-). Catalysed by 2-octaprenyl-6-methoxyphenol hydroxylase: ubiH.
- 2-Polyprenyl-6-methoxy-1,4-benzoquinone + S-Adenosyl-L-methionine <=> 2-Polyprenyl-3-methyl-6-methoxy-1,4-benzoquinone + S-Adenosyl-L-homocysteine (R08774). Catalysed by demethylmenaquinone methyltransferase / 2-methoxy-6-polyprenyl-1,4-benzoquinol methylase: ubiE.

The pathway described above: Ubiquinone and other terpenoid-quinone biosynthesis - Pseudomonas savastanoi pv. phaseolicola 1448A
KEGG pathway psp00130
Class: Metabolism > Metabolism of cofactors and vitamins

[Modules complete in this genome]
- Ubiquinone biosynthesis, prokaryotes, chorismate (+ polyprenyl-PP) => ubiquinol (M00117)
